Oryzalexin S biosynthesis

Organism: Gossypium raimondii
Source: Plant Reactome R-GRA-1119521; GO: diterpene phytoalexin biosynthetic process (GO:0051502)

Inferred computationally, by protein orthology, from the curated rice pathway; names of forms and residue numbers follow that pathway's proteins.

Part of: Secondary metabolism

Steps:

1. syn-copalyl diphosphate->stemar-13-ene
Equation: syn-copalyl diphosphate -> stemar-13-ene
Compartment: plastid stroma
Enzyme or catalyst: LOC105782971
Where:
  syn-copalyl diphosphate = 5alpha,9beta,10alpha-labda-8(20),13-dien-15-yl diphosphate

Participating genes (1): LOC105782971